# Amino acid metabolism > amino acid racemization > PLP-independent amino acid racemase

Organism: Eucalyptus grandis
Source: MapMan bin assignment (PLAZA 5.0)

Genes assigned to this bin (13):
LOC104437470 LOC104437471 Eucgr.C02452 LOC104436728 Eucgr.C01249 LOC104437464 LOC104436732 LOC104437466 LOC104437463 LOC104436729 LOC104436731 Eucgr.C02459 LOC104437469

Identifier: 4.3.2
Parent bin: Amino acid metabolism > amino acid racemization
